One subsystem of AGORA2 Bifidobacterium bifidum ERR1022335, a genome-scale metabolic model of Bifidobacterium bifidum ERR1022335, version 2.01: 13 reactions and 12 genes.

1. aldehyde dehydrogenase (aminoacetaldehyde, nad[c]), EC 1.2.1.3
   Aminoacetaldehyde + H2O + NAD+ <=> Glycine + 2 H+ + NADH  (cytosol)
   Genes: ERR1022335.contigs.RAST.CDS.465

2. acetaldehyde dehydrogenase (acetylating), EC 1.2.1.10
   Acetaldehyde + CoA + NAD+ <=> Acetyl-CoA + H+ + NADH  (cytosol)
   Genes: ERR1022335.contigs.RAST.CDS.881

3. Acetyl-CoA:carbon-dioxide ligase (ADP-forming), EC 6.4.1.2
   Acetyl-CoA + Carboxybiotin-carboxyl-carrier protein => Holocarboxylase (biotin covalent bound to Lys residue of apoC) + Malonyl-CoA  (cytosol)
   Genes: ERR1022335.contigs.RAST.CDS.8 and ERR1022335.contigs.RAST.CDS.8

4. phosphotransacetylase, EC 2.3.1.8
   Acetyl-CoA + phosphate <=> Acetyl phosphate + CoA  (cytosol)
   Genes: ERR1022335.contigs.RAST.CDS.409

5. acetate kinase, EC 2.7.2.1
   Acetate + ATP <=> Acetyl phosphate + ADP  (cytosol)
   Genes: ERR1022335.contigs.RAST.CDS.410

6. acylphosphatase (2), EC 3.6.1.7
   Acetyl phosphate + H2O => Acetate + H+ + phosphate  (cytosol)
   Genes: ERR1022335.contigs.RAST.CDS.1782

7. 2-Oxogluterate synthase, EC 1.2.4.2, 1.8.1.4, 2.3.1.61
   CO2 + NADH + Succinyl-CoA => 2-Oxoglutarate + CoA + NAD+  (cytosol)
   Genes: ERR1022335.contigs.RAST.CDS.1360

8. alcohol dehydrogenase (glycerol), EC 1.1.1.1
   D-Glyceraldehyde + H+ + NADH <=> Glycerol + NAD+  (cytosol)
   Genes: ERR1022335.contigs.RAST.CDS.881

9. L-Lactate dehydrogenase, irreversible
   2 Ferricytochrome c + L-lactate => 2 Ferrocytochrome C + 2 H+ + Pyruvate  (cytosol)
   Genes: ERR1022335.contigs.RAST.CDS.1526 or ERR1022335.contigs.RAST.CDS.72

10. pyruvate formate lyase, EC 2.3.1.54
   CoA + Pyruvate => Acetyl-CoA + Formate  (cytosol)
   Genes: ERR1022335.contigs.RAST.CDS.371 or ERR1022335.contigs.RAST.CDS.370

11. L-Lactate dehydrogenase (ubiquinone), EC 1.1.2.3
   L-lactate + Ubiquinone-8 => Pyruvate + Ubiquinol-8  (cytosol)
   Genes: ERR1022335.contigs.RAST.CDS.1526 or ERR1022335.contigs.RAST.CDS.72

12. L-Lactate dehydrogenase (menaquinone), EC 1.1.2.3
   L-lactate + Menaquinone 8 => Menaquinol 8 + Pyruvate  (cytosol)
   Genes: ERR1022335.contigs.RAST.CDS.72 or ERR1022335.contigs.RAST.CDS.1526

13. phosphoenolpyruvate carboxylase, reversible, EC 4.1.1.31
   H+ + Oxaloacetate + phosphate <=> CO2 + H2O + Phosphoenolpyruvate  (cytosol)
   Genes: ERR1022335.contigs.RAST.CDS.1144

Genes: ERR1022335.contigs.RAST.CDS.465, ERR1022335.contigs.RAST.CDS.881, ERR1022335.contigs.RAST.CDS.8, ERR1022335.contigs.RAST.CDS.410, ERR1022335.contigs.RAST.CDS.1782, ERR1022335.contigs.RAST.CDS.1360, ERR1022335.contigs.RAST.CDS.1526, ERR1022335.contigs.RAST.CDS.72, ERR1022335.contigs.RAST.CDS.371, ERR1022335.contigs.RAST.CDS.370, ERR1022335.contigs.RAST.CDS.1144, ERR1022335.contigs.RAST.CDS.409

Subsystem: Pyruvate metabolism